A KEGG organism pathway
Organism: Zobellella sp. DQSA1 (Prokaryotes > Bacteria > other Gammaproteobacteria > Zobellella)
The steps and any description are KEGG's general ones. This genome's genes are matched to them by orthology.
Only part of this genome's gene assignments is listed here.

## Reaction sequence 1 (genes listed for only part of it)
(1) Pyruvate => (R)-2-Methylmalate. Reaction R07399.
(2) (R)-2-Methylmalate <=> 2-Methylmaleate. (R)-2-Methylmalate <=> 2-Methylmaleate + H2O (R03896, EC 4.2.1.35). Catalysed by 3-isopropylmalate/(R)-2-methylmalate dehydratase large subunit: leuC (ACEVBK_01660); 3-isopropylmalate/(R)-2-methylmalate dehydratase small subunit: leuD (ACEVBK_01655).
(3) 2-Methylmaleate <=> D-erythro-3-Methylmalate. 2-Methylmaleate + H2O <=> D-erythro-3-Methylmalate (R03898, EC 4.2.1.35). Catalysed by 3-isopropylmalate/(R)-2-methylmalate dehydratase large subunit: leuC; 3-isopropylmalate/(R)-2-methylmalate dehydratase small subunit: leuD.
(4) D-erythro-3-Methylmalate <=> 2-Oxobutanoate. 2-Oxobutanoate + CO2 + NADH + H+ <=> D-erythro-3-Methylmalate + NAD+ (R00994, EC 1.1.1.85). Catalysed by 3-isopropylmalate dehydrogenase: leuB (ACEVBK_01665).

## Further reactions
  Pyruvate => (S)-2-Acetolactate. (S)-2-Acetolactate + CO2 <=> 2 Pyruvate (R00226, EC 2.2.1.6). Catalysed by acetolactate synthase I/III small subunit: ilvN (ACEVBK_01680); acetolactate synthase II small subunit: ilvM (ACEVBK_19380).
  Itaconate <=> Itaconyl-CoA. ATP + Itaconate + CoA <=> ADP + Orthophosphate + Itaconyl-CoA (R02404, EC 6.2.1.5). Catalysed by succinyl-CoA synthetase alpha subunit: sucD (ACEVBK_07600); succinyl-CoA synthetase beta subunit: sucC (ACEVBK_07595).

Name of this pathway: C5-Branched dibasic acid metabolism - Zobellella sp. DQSA1
KEGG pathway zob00660
Class: Metabolism > Carbohydrate metabolism
